# Citrate cycle (TCA cycle) - Pseudorhizobium banfieldiae
KEGG pathway rht00020
Organism: Pseudorhizobium banfieldiae (Prokaryotes > Bacteria > Alphaproteobacteria > Pseudorhizobium)
Projected from a reference pathway through KEGG orthologs, so not all of it need apply to this organism.
Class: Metabolism > Carbohydrate metabolism

The citrate cycle (TCA cycle, Krebs cycle) is an important aerobic pathway for the final steps of the oxidation of carbohydrates and fatty acids. The cycle starts with acetyl-CoA, the activated form of acetate, derived from glycolysis and pyruvate oxidation for carbohydrates and from beta oxidation of fatty acids. The two-carbon acetyl group in acetyl-CoA is transferred to the four-carbon compound of oxaloacetate to form the six-carbon compound of citrate. In a series of reactions two carbons in citrate are oxidized to CO2 and the reaction pathway supplies NADH for use in the oxidative phosphorylation and other metabolic processes. The pathway also supplies important precursor metabolites including 2-oxoglutarate. At the end of the cycle the remaining four-carbon part is transformed back to oxaloacetate. According to the genome sequence data, many organisms seem to lack genes for the full cycle, but contain genes for specific segments.

## Citrate cycle (TCA cycle, Krebs cycle) (module M00009, complete in this genome)
1) Acetyl-CoA + Oxaloacetate <=> Citrate. Citrate + CoA <=> Acetyl-CoA + H2O + Oxaloacetate (R00351, EC 2.3.3.1). Catalysed by citrate synthase: gltA (NT26_1612).
2) Citrate <=> Isocitrate. Citrate <=> cis-Aconitate + H2O (R01325, EC 4.2.1.3). Catalysed by aconitate hydratase: acnA (NT26_3541). Then: Isocitrate <=> cis-Aconitate + H2O (R01900, EC 4.2.1.3). Catalysed by aconitate hydratase: acnA. Alternatively: Citrate <=> Isocitrate (R01324, EC 4.2.1.3). Catalysed by aconitate hydratase: acnA.
3) Isocitrate => 2-Oxoglutarate. Isocitrate + NADP+ <=> Oxalosuccinate + NADPH + H+ (R01899, EC 1.1.1.42). Catalysed by isocitrate dehydrogenase: icd (NT26_0690). Then: Oxalosuccinate <=> 2-Oxoglutarate + CO2 (R00268, EC 1.1.1.42). Catalysed by isocitrate dehydrogenase: icd. Alternatively: Isocitrate + NADP+ <=> 2-Oxoglutarate + CO2 + NADPH + H+ (R00267, EC 1.1.1.42). Catalysed by isocitrate dehydrogenase: icd. Alternatively: Isocitrate + NAD+ <=> 2-Oxoglutarate + CO2 + NADH + H+ (R00709, EC 1.1.1.41). Catalysed by isocitrate dehydrogenase (NAD+): leuB (NT26_0687).
4) 2-Oxoglutarate + Enzyme N6-(lipoyl)lysine => [Dihydrolipoyllysine-residue succinyltransferase] S-succinyldihydrolipoyllysine. 2-Oxoglutarate + Thiamin diphosphate <=> 3-Carboxy-1-hydroxypropyl-ThPP + CO2 (R00621, EC 1.2.4.2). Catalysed by 2-oxoglutarate dehydrogenase E1 component: sucA (NT26_3489). Then: 3-Carboxy-1-hydroxypropyl-ThPP + Enzyme N6-(lipoyl)lysine <=> [Dihydrolipoyllysine-residue succinyltransferase] S-succinyldihydrolipoyllysine + Thiamin diphosphate (R03316, EC 1.2.4.2). Catalysed by 2-oxoglutarate dehydrogenase E1 component: sucA. Alternatively: 2-Oxoglutarate + Enzyme N6-(lipoyl)lysine <=> [Dihydrolipoyllysine-residue succinyltransferase] S-succinyldihydrolipoyllysine + CO2 (R01700, EC 1.2.4.2). Catalysed by 2-oxoglutarate dehydrogenase E1 component: sucA.
5) [Dihydrolipoyllysine-residue succinyltransferase] S-succinyldihydrolipoyllysine <=> Succinyl-CoA + Enzyme N6-(dihydrolipoyl)lysine. Succinyl-CoA + Enzyme N6-(dihydrolipoyl)lysine <=> CoA + [Dihydrolipoyllysine-residue succinyltransferase] S-succinyldihydrolipoyllysine (R02570, EC 2.3.1.61). Catalysed by 2-oxoglutarate dehydrogenase E2 component (dihydrolipoamide succinyltransferase): sucB (NT26_3488).
6) Enzyme N6-(dihydrolipoyl)lysine <=> Enzyme N6-(lipoyl)lysine. Enzyme N6-(dihydrolipoyl)lysine + NAD+ <=> Enzyme N6-(lipoyl)lysine + NADH + H+ (R07618, EC 1.8.1.4). Catalysed by dihydrolipoyl dehydrogenase: lpD (NT26_1623), lpdV (NT26_2591), lpd (NT26_3485).
7) Succinyl-CoA <=> Succinate. ATP + Succinate + CoA <=> ADP + Orthophosphate + Succinyl-CoA (R00405, EC 6.2.1.5). Catalysed by succinyl-CoA synthetase alpha subunit: sucD (NT26_3490); succinyl-CoA synthetase beta subunit: sucC (NT26_3491). Alternatively: Succinyl-CoA + Acetate <=> Acetyl-CoA + Succinate (R10343, EC 2.8.3.18). Catalysed by succinyl-CoA:acetate CoA-transferase: cat (NT26_3773).
8) Succinate <=> Fumarate. Quinone + Succinate <=> Hydroquinone + Fumarate (R02164, EC 1.3.5.1). Catalysed by succinate dehydrogenase flavoprotein subunit: sdhA (NT26_3496); succinate dehydrogenase iron-sulfur subunit: sdhB (NT26_3495); succinate dehydrogenase cytochrome b subunit: sdhC (NT26_3498); succinate dehydrogenase membrane anchor subunit: sdhD (NT26_3497); succinate dehydrogenase flavoprotein subunit: sdhA (NT26_p10293); succinate dehydrogenase iron-sulfur subunit: sdhB (NT26_p10296); succinate dehydrogenase subunit C: sdhD (NT26_p10295); succinate dehydrogenase subunit D: sdhC (NT26_p10294).
9) Fumarate <=> (S)-Malate. (S)-Malate <=> Fumarate + H2O (R01082, EC 4.2.1.2). Catalysed by fumarate hydratase, class II: fumC (NT26_1912).
10) (S)-Malate <=> Oxaloacetate. (S)-Malate + NAD+ <=> Oxaloacetate + NADH + H+ (R00342, EC 1.1.1.37). Catalysed by malate dehydrogenase: mdh (NT26_3492).

## Pyruvate oxidation, pyruvate => acetyl-CoA (module M00307, complete in this genome)
1) Pyruvate + Thiamin diphosphate => 2-(alpha-Hydroxyethyl)thiamine diphosphate. Pyruvate + Thiamin diphosphate <=> 2-(alpha-Hydroxyethyl)thiamine diphosphate + CO2 (R00014, EC 1.2.4.1). Catalysed by pyruvate dehydrogenase E1 component subunit alpha: pdhA (NT26_1618); pyruvate dehydrogenase E1 component subunit beta: pdhB (NT26_1619).
2) 2-(alpha-Hydroxyethyl)thiamine diphosphate + Enzyme N6-(lipoyl)lysine <=> [Dihydrolipoyllysine-residue acetyltransferase] S-acetyldihydrolipoyllysine + Thiamin diphosphate (R03270, EC 1.2.4.1). Catalysed by pyruvate dehydrogenase E1 component subunit alpha: pdhA; pyruvate dehydrogenase E1 component subunit beta: pdhB.
3) [Dihydrolipoyllysine-residue acetyltransferase] S-acetyldihydrolipoyllysine <=> Acetyl-CoA + Enzyme N6-(dihydrolipoyl)lysine. Acetyl-CoA + Enzyme N6-(dihydrolipoyl)lysine <=> CoA + [Dihydrolipoyllysine-residue acetyltransferase] S-acetyldihydrolipoyllysine (R02569, EC 2.3.1.12). Catalysed by pyruvate dehydrogenase E2 component (dihydrolipoyllysine-residue acetyltransferase): pdhC (NT26_1620).
- Alternative to steps 1-3: Pyruvate => Acetyl-CoA. Pyruvate + CoA + NAD+ <=> Acetyl-CoA + CO2 + NADH + H+ (R00209, EC 1.2.1.104). Catalysed by pyruvate dehydrogenase E1 component subunit alpha: pdhA; pyruvate dehydrogenase E1 component subunit beta: pdhB; dihydrolipoyl dehydrogenase: lpD, lpdV, lpd; pyruvate dehydrogenase E2 component (dihydrolipoyllysine-residue acetyltransferase): pdhC.
4) Enzyme N6-(dihydrolipoyl)lysine <=> Enzyme N6-(lipoyl)lysine. Reaction R07618 (lpD, lpdV, lpd), as in step 6 of module M00009.

## Further reactions
- Oxaloacetate => Phosphoenolpyruvate. ATP + Oxaloacetate <=> ADP + Phosphoenolpyruvate + CO2 (R00341, EC 4.1.1.49). Catalysed by phosphoenolpyruvate carboxykinase (ATP): pckA (NT26_3866).
- Pyruvate => Oxaloacetate. ATP + Pyruvate + HCO3- <=> ADP + Orthophosphate + Oxaloacetate (R00344, EC 6.4.1.1). Catalysed by pyruvate carboxylase: pyc (NT26_3614).

## Modules complete in this genome
- Citrate cycle, first carbon oxidation, oxaloacetate => 2-oxoglutarate (M00010)
- Citrate cycle, second carbon oxidation, 2-oxoglutarate => oxaloacetate (M00011)
- Gluconeogenesis, oxaloacetate => fructose-6P (M00003)
- Citrate cycle (TCA cycle, Krebs cycle) (M00009)
- Pyruvate oxidation, pyruvate => acetyl-CoA (M00307)
